Organism: Rattus norvegicus (translated from human by orthology)

Regulation collected from pathway and interaction resources:
Il18 acts on [this gene product] [CellTalkDB, HINT, HPRD, InnateDB, UniProt; PMID 24115947, 11907126, 35398099, 10023777, 10094485, 10655506, 11278524, 12381835, 18203261]
Creb1 (Cyclic AMP-responsive element-binding protein 1) induces transcription of [this gene product] [ExTRI, NTNU.Curated; PMID 22004899]

Target: Il18bp
Identifier: F7F5P4